L-proline degradation into L-glutamate in Xenorhabdus thuongxuanensis

Class: Amino-acid degradation. Proteins placed by automatic annotation (unreviewed entries).

Sub-pathway: L-glutamate from L-proline
Step 2 of 2: L-glutamate gamma-semialdehyde dehydrogenase (EC 1.2.1.88); proline dehydrogenase (EC 1.5.5.2). Genes: Xentx_03112 (A0A1Q5TRI3)
  L-glutamate 5-semialdehyde + NAD(+) + H2O = L-glutamate + NADH + 2 H(+) [RHEA:30235]
  L-proline + a quinone = (S)-1-pyrroline-5-carboxylate + a quinol + H(+) [RHEA:23784]
